Drug metabolism - other enzymes in Staphylococcus croceilyticus
Subsystem of 319942.14 (emmamglass/ProbioticsAndWomensHealth), a genome-scale metabolic model of Staphylococcus croceilyticus. It holds 11 reactions and 12 genes.
The model file names no subsystems; reactions are grouped by the subsystem or pathway that their identifiers have in BiGG, VMH, KEGG or MetaCyc, so a group may be only a fragment of its pathway.
Identifiers like sha:SH1308 are KEGG genes, often of other species, which seem to stand in for this genome's matching genes.

1. ATP:5-fluorouridine 5'-phosphotransferase, EC 2.7.1.48
   5-Fluorouridine + ATP ⇌ 5-Fluorouridine monophosphate + ADP + H+  (cytosol)
   Genes: sha:SH1308 or brx:BH708_06830

2. 5'-deoxy-5-fluorocytidine aminohydrolase, EC 3.5.4.5
   5'-Deoxy-5-fluorocytidine + H2O + H+ ⇌ Doxifluridine + NH3  (cytosol)
   Genes: sha:SH1348

3. 6-Methylthiopurine 5'-Monophosphate Ribonucleotide:Diphosphate Phospho-D-Ribosyltransferase, EC 2.4.2.8
   6-Methylmercaptopurine + PRPP ⇌ 6-Methylthioinosine-5'-monophosphate + PPi + H+  (cytosol)
   Genes: sha:SH2501

4. 6-Thioinosine 5'-Monophosphate:Diphosphate Phospho-D-Ribosyltransferase, EC 2.4.2.8
   Mercaptopurine + PRPP ⇌ 6-Thioinosine 5'-monophosphate + PPi + H+  (cytosol)
   Genes: sha:SH2501

5. 6-thioinosine 5'-monophosphate:NAD+ oxidoreductase, EC 1.1.1.205
   6-Thioinosine 5'-monophosphate + H2O + NAD ⇌ 6-Thioxanthine 5'-monophosphate + NADH + H+  (cytosol)
   Genes: pku:AUO94_00190 or shom:EGX58_04140

6. 6-Thioxanthine 5'-Monophosphate:L-Glutamine Amido-Ligase (Amp-Forming), EC 6.3.5.2
   6-Thioxanthine 5'-monophosphate + H2O + ATP + L-Glutamine ⇌ 6-Thioguanosine monophosphate + PPi + AMP + L-Glutamate + 3 H+  (cytosol)
   Genes: lsz:JCM16776_0247 or shom:EGX58_04135 or alg:AQULUS_20800

7. 6-Thioguanosine Monophosphate:Diphosphate Phospho-D-Ribosyltransferase, EC 2.4.2.8
   Thioguanine + PRPP ⇌ PPi + H+ + 6-Thioguanosine monophosphate  (cytosol)
   Genes: sha:SH2501

8. SN38 glucuronide glucuronosohydrolase, EC 3.2.1.31
   SN-38G + H2O ⇌ SN-38 + beta-D-Glucuronic acid  (cytosol)
   Genes: sha:SH2645

9. ATP:5-fluorodeoxyuridine 5'-phosphotransferase, EC 2.7.1.21
   Floxuridine + ATP ⇌ 5-Fluorodeoxyuridine monophosphate + ADP + H+  (cytosol)
   Genes: sha:SH0916

10. acetyl-CoA:acetylhydrazine N-acetyltransferase, EC 2.3.1.5
   Acetylhydrazine + Acetyl-CoA → Diacetylhydrazine + CoA  (cytosol)
   Genes: pbj:VN24_21995

11. acetyl-CoA: isoniazid N-acetyltransferase, EC 2.3.1.5
   Isoniazid + Acetyl-CoA → N-Acetylisoniazid + CoA  (cytosol)
   Genes: pbj:VN24_21995